Pathway: Carbon fixation in photosynthetic organisms - Methylomarinum roseum
KEGG pathway mech00710
Organism: Methylomarinum roseum (Prokaryotes > Bacteria > other Gammaproteobacteria > Methylomarinum)
Genes are placed on KEGG's reference pathway by orthology. The organism may not use every step.
Class: Metabolism > Energy metabolism

CAM (Crassulacean acid metabolism), light (module M00169, complete in this genome)
1) (S)-Malate <=> Pyruvate + CO2. (S)-Malate + NADP+ <=> Pyruvate + CO2 + NADPH + H+ (R00216, EC 1.1.1.40). Catalysed by malate dehydrogenase (oxaloacetate-decarboxylating)(NADP+): Q9L42_013370.
2) Pyruvate => Phosphoenolpyruvate. ATP + Pyruvate + Orthophosphate <=> AMP + Phosphoenolpyruvate + Diphosphate (R00206, EC 2.7.9.1). Catalysed by pyruvate, orthophosphate dikinase: ppdK (Q9L42_016915).

Reductive pentose phosphate cycle (Calvin cycle) (module M00165, partly present)
1) CO2 + D-Ribulose 1,5-bisphosphate => 3-Phospho-D-glycerate. Reaction R00024. No gene is listed for this step.
2) 3-Phospho-D-glycerate => 3-Phospho-D-glyceroyl phosphate. ATP + 3-Phospho-D-glycerate <=> ADP + 3-Phospho-D-glyceroyl phosphate (R01512, EC 2.7.2.3). Catalysed by phosphoglycerate kinase: Q9L42_007100.
3) 3-Phospho-D-glyceroyl phosphate => D-Glyceraldehyde 3-phosphate. D-Glyceraldehyde 3-phosphate + Orthophosphate + NAD+ <=> 3-Phospho-D-glyceroyl phosphate + NADH + H+ (R01061, EC 1.2.1.12). Catalysed by glyceraldehyde 3-phosphate dehydrogenase (phosphorylating): gap (Q9L42_005950).
4) D-Glyceraldehyde 3-phosphate <=> Glycerone phosphate (R01015, EC 5.3.1.1). Catalysed by triosephosphate isomerase (TIM): tpiA (Q9L42_017325).
5) D-Glyceraldehyde 3-phosphate + Glycerone phosphate => D-Fructose 1,6-bisphosphate. D-Fructose 1,6-bisphosphate <=> Glycerone phosphate + D-Glyceraldehyde 3-phosphate (R01068, EC 4.1.2.13). Catalysed by fructose-bisphosphate aldolase, class II: fbaA (Q9L42_008375), fba (Q9L42_009815).
6) D-Fructose 1,6-bisphosphate => D-Fructose 6-phosphate. D-Fructose 1,6-bisphosphate + H2O <=> D-Fructose 6-phosphate + Orthophosphate (R00762, EC 3.1.3.11). Catalysed by fructose-1,6-bisphosphatase I: Q9L42_008385.
7) D-Fructose 6-phosphate + D-Glyceraldehyde 3-phosphate <=> D-Erythrose 4-phosphate + D-Xylulose 5-phosphate (R01067, EC 2.2.1.1). Catalysed by transketolase: tkt (Q9L42_005940), tkt (Q9L42_008360).
8) D-Erythrose 4-phosphate + Glycerone phosphate => Sedoheptulose 1,7-bisphosphate. Sedoheptulose 1,7-bisphosphate <=> Glycerone phosphate + D-Erythrose 4-phosphate (R01829, EC 4.1.2.13). Catalysed by fructose-bisphosphate aldolase, class II: fbaA, fba.
9) From the product of step 7: D-Erythrose 4-phosphate + D-Fructose 6-phosphate => Sedoheptulose 7-phosphate + D-Glyceraldehyde 3-phosphate. Sedoheptulose 7-phosphate + D-Glyceraldehyde 3-phosphate <=> D-Erythrose 4-phosphate + D-Fructose 6-phosphate (R08575, EC 2.2.1.2). Catalysed by transaldolase: Q9L42_008370.
10) From the product of step 8: Sedoheptulose 1,7-bisphosphate => Sedoheptulose 7-phosphate. Reaction R01845. No gene is listed for this step.
11) Sedoheptulose 7-phosphate + D-Glyceraldehyde 3-phosphate <=> D-Ribose 5-phosphate + D-Xylulose 5-phosphate (R01641, EC 2.2.1.1). Catalysed by transketolase: tkt.
12) D-Ribose 5-phosphate <=> D-Ribulose 5-phosphate (R01056, EC 5.3.1.6). Catalysed by ribose 5-phosphate isomerase A: rpiA (Q9L42_002425), rpiA (Q9L42_009225).
13) From the product of step 11: D-Xylulose 5-phosphate => D-Ribulose 5-phosphate. D-Ribulose 5-phosphate <=> D-Xylulose 5-phosphate (R01529, EC 5.1.3.1). Catalysed by ribulose-phosphate 3-epimerase: rpe (Q9L42_018845).
14) D-Ribulose 5-phosphate => D-Ribulose 1,5-bisphosphate. Reaction R01523. No gene is listed for this step.

Further reactions
- Oxaloacetate => (S)-Malate. (S)-Malate + NAD+ <=> Oxaloacetate + NADH + H+ (R00342, EC 1.1.1.37). Catalysed by malate dehydrogenase: Q9L42_001140.

Modules complete in this genome
- CAM (Crassulacean acid metabolism), light (M00169)
